N(7)-methylguanine-tRNA biosynthesis in Plasmodium relictum

Class: tRNA modification. Proteins placed by automatic annotation (unreviewed entries).

Member: tRNA (guanine(46)-N(7))-methyltransferase (EC 2.1.1.33). Genes: PRELSG_0924300 (A0A1J1H5F3)
  guanosine(46) in tRNA + S-adenosyl-L-methionine = N(7)-methylguanosine(46) in tRNA + S-adenosyl-L-homocysteine [RHEA:42708]
